L-proline degradation into L-glutamate in Trabulsiella odontotermitis

Class: Amino-acid degradation. Proteins placed by automatic annotation (unreviewed entries).

Sub-pathway: L-glutamate from L-proline
Step 2 of 2: L-glutamate gamma-semialdehyde dehydrogenase (EC 1.2.1.88); proline dehydrogenase (EC 1.5.5.2). Genes: putA (GM31_19415, A0A0L0GX39)
  L-glutamate 5-semialdehyde + NAD(+) + H2O = L-glutamate + NADH + 2 H(+) [RHEA:30235]
  L-proline + a quinone = (S)-1-pyrroline-5-carboxylate + a quinol + H(+) [RHEA:23784]
